Nitrogen metabolism - Burkholderia pyrrocinia
KEGG pathway bpyr00910
Organism: Burkholderia pyrrocinia (Prokaryotes > Bacteria > Betaproteobacteria > Burkholderia)
Projected from a reference pathway through KEGG orthologs, so not all of it need apply to this organism.
Class: Metabolism > Energy metabolism

The biological process of the nitrogen cycle is a complex interplay among different microorganisms catalyzing different reactions, where nitrogen is found in various oxidation states ranging from +5 in nitrate to -3 in ammonia. The core nitrogen cycle involves four reduction pathways and two oxidation pathways. Nitrogen fixation is the process of reducing atmospheric molecular nitrogen to ammonia, a biologically useful reduced form incorporated into amino acids and other vital compounds. The ability of fixing atmospheric nitrogen by the nitrogenase enzyme complex is present in restricted prokaryotes (diazotrophs). The other reduction pathways are assimilatory nitrate reduction and dissimilatory nitrate reduction both for conversion to ammonia, and denitrification. Denitrification is a respiration in which nitrate or nitrite is reduced as a terminal electron acceptor under low oxygen or anoxic conditions, producing gaseous nitrogen compounds (N2, NO and N2O) to the atmosphere. The two oxidation pathways are nitrification and anaerobic ammonium oxidation (anammox). Nitrification is the oxidation of ammonia (NH3) with oxygen into nitrite followed by the oxidation of nitrite into nitrate. The first step is performed by ammonia-oxidizing microorganisms (e.g., Nitrosomonas and Nitrosococcus) and the second step by nitrite-oxidizing microorganisms (e.g., Nitrobacter). Anammox is a biochemical process of oxidizing ammonium (NH4+) into dinitrogen gas (N2) using nitrite as an electron acceptor. It occurs in the anammoxosome, a membrane bound compartment inside the cytoplasm, of anammox bacteria (e.g., Planctomycetes).

## Reactions
- Nitrite => Ammonia. Ammonia + 3 NAD+ + 2 H2O <=> Nitrite + 3 NADH + 3 H+ (R00787, EC 1.7.1.15). Catalysed by nitrite reductase (NADH) large subunit: ABD05_27445; nitrite reductase (NADH) small subunit: ABD05_27450.
- Ammonia => L-Glutamine. ATP + L-Glutamate + Ammonia <=> ADP + Orthophosphate + L-Glutamine (R00253, EC 6.3.1.2). Catalysed by glutamine synthetase: glnA (ABD05_00660), ABD05_00740, ABD05_05000, ABD05_25190.
- L-Glutamate <=> Ammonia. L-Glutamate + NAD+ + H2O <=> 2-Oxoglutarate + Ammonia + NADH + H+ (R00243, EC 1.4.1.2, 1.4.1.3). Catalysed by glutamate dehydrogenase (NAD(P)+): ABD05_08915; glutamate dehydrogenase: ABD05_26525.
- L-Glutamate <=> Ammonia. L-Glutamate + NADP+ + H2O <=> 2-Oxoglutarate + Ammonia + NADPH + H+ (R00248, EC 1.4.1.13, 1.4.1.3). Catalysed by glutamate dehydrogenase (NAD(P)+): ABD05_08915; glutamate synthase (NADPH) large chain: ABD05_07670; glutamate synthase (NADPH) small chain: gltD (ABD05_07675).
- L-Glutamine => L-Glutamate. 2 L-Glutamate + NADP+ <=> L-Glutamine + 2-Oxoglutarate + NADPH + H+ (R00114, EC 1.4.1.13). Catalysed by glutamate synthase (NADPH) large chain: ABD05_07670; glutamate synthase (NADPH) small chain: gltD.
- CO2 => HCO3-. HCO3- + H+ <=> CO2 + H2O (R10092, EC 4.2.1.1). Catalysed by carbonic anhydrase: ABD05_01320, ABD05_04690, ABD05_19705; carbonic anhydrase: ABD05_00430.
- HCO3- + Cyanate => Carbamate. Cyanate + H+ + HCO3- <=> CO2 + Carbamate (R03546, EC 4.2.1.104). Catalysed by cyanate lyase: ABD05_19700.
- 2-Nitropropane => Nitrite. Ethylnitronate + Oxygen + Reduced FMN <=> Acetaldehyde + Nitrite + FMN + H2O (R00025, EC 1.13.12.16). Catalysed by nitronate monooxygenase: ABD05_04865, ABD05_07005, ABD05_14465, ABD05_14900, ABD05_24710.
- Nitrile => Ammonia. Nitrile + 2 H2O <=> Carboxylate + Ammonia (R00540, EC 3.5.5.1). Catalysed by nitrilase: ABD05_09095.

## Other genes on the map
- ABD05_27440: MFS transporter [K02575]
